EMBL GEMs Mycobacterium thermoresistibile ATCC 19527: Vitamins and Cofactor Biosynthesis
Organism: Mycobacterium thermoresistibile ATCC 19527
6 reactions and 4 genes.
The model file names no subsystems; reactions are grouped by the subsystem or pathway that their identifiers have in BiGG, VMH, KEGG or MetaCyc, so a group may be only a fragment of its pathway.

1. Acyl Carrier Protein Synthase, EC 3.6.1.-
   Coenzyme A + H2O => 2 H+ + Pantetheine 4'-phosphate + Adenosine 3',5'-bisphosphate  (cytosol)
   Genes: WP_003924165.1

2. Hydroxymethylpyrimidine kinase (CTP)
   4-Amino-5-hydroxymethyl-2-methylpyrimidine + CTP => 4-Amino-2-methyl-5-phosphomethylpyrimidine + CDP + H+  (cytosol)
   Genes: WP_003926638.1

3. Hydroxymethylpyrimidine kinase (UTP)
   4-Amino-5-hydroxymethyl-2-methylpyrimidine + UTP => 4-Amino-2-methyl-5-phosphomethylpyrimidine + H+ + UDP  (cytosol)
   Genes: WP_003926638.1

4. Hydroxymethylpyrimidine kinase (GTP)
   4-Amino-5-hydroxymethyl-2-methylpyrimidine + GTP => 4-Amino-2-methyl-5-phosphomethylpyrimidine + GDP + H+  (cytosol)
   Genes: WP_003926638.1

5. 2C-methyl-D-erythritol 2,4 cyclodiphosphate dehydratase
   2-C-methyl-D-erythritol 2,4-cyclodiphosphate + H+ + Ferredoxin (reduced form 4:2) => 1-hydroxy-2-methyl-2-(E)-butenyl 4-diphosphate + H2O + Ferredoxin (oxidized form 4:2)  (cytosol)
   Genes: WP_003927175.1

6. Phosphopantothenate-cysteine ligase, EC 6.3.2.5
   D-4'-Phosphopantothenate + CTP + L-Cysteine => N-((R)-4-Phosphopantothenoyl)-L-cysteine + CDP + H+ + Phosphate  (cytosol)
   Genes: WP_003925440.1